Lipoprotein biosynthesis (diacylglyceryl transfer) in Aquicella siphonis

Class: Protein modification. Proteins placed by automatic annotation (unreviewed entries).

Member: phosphatidylglycerol--prolipoprotein diacylglyceryl transferase (EC 2.5.1.145). Genes: lgt (AQUSIP_20340, A0A5E4PI48)
  L-cysteinyl-[prolipoprotein] + a 1,2-diacyl-sn-glycero-3-phospho-(1'-sn-glycerol) = an S-1,2-diacyl-sn-glyceryl-L-cysteinyl-[prolipoprotein] + sn-glycerol 1-phosphate + H(+) [RHEA:56712]
